One subsystem of AGORA2 Pantoea agglomerans MP2, a genome-scale metabolic model of Pantoea agglomerans MP2, version 2.01: 14 reactions and 14 genes.
Reactions are grouped by the subsystem they have in other AGORA2 strains.

1. Hexosaminidase, EC 3.2.1.52
   N,N-diacetylchitobiose + H2O <-> 2 N-acetyl-D-glucosamine  (cytoplasm)
   Genes: Pantoea_agglomerans_MP2__.RAST.CDS.4444 or Pantoea_agglomerans_MP2__.RAST.CDS.1348

2. N-Acetylglucosamine Kinase, EC 2.7.1.59
   N-acetyl-D-glucosamine + ATP -> N-acetyl-D-glucosamine 6-phosphate(2-) + ADP + H+  (cytoplasm)

3. N-Acetylglucosamine-6-Phosphate Deacetylase, EC 3.5.1.25
   N-acetyl-D-glucosamine 6-phosphate(2-) + H2O -> Acetate + D-Glucosamine 6-phosphate  (cytoplasm)
   Genes: Pantoea_agglomerans_MP2__.RAST.CDS.1249

4. Glucosamine-6-Phosphate Deaminase, EC 3.5.99.6
   D-Glucosamine 6-phosphate + H2O -> D-Fructose 6-phosphate + Ammonium  (cytoplasm)
   Genes: Pantoea_agglomerans_MP2__.RAST.CDS.1250

5. Glutamine-Fructose-6-Phosphate Transaminase, EC 2.6.1.16
   D-Fructose 6-phosphate + L-glutamine -> D-Glucosamine 6-phosphate + L-glutamate  (cytoplasm)
   Genes: Pantoea_agglomerans_MP2__.RAST.CDS.4001

6. Hexokinase (D-Glucosamine:ATP), EC 2.7.1.1, 2.7.1.8
   ATP + D-Glucosamine -> ADP + D-Glucosamine 6-phosphate + H+  (cytoplasm)

7. UDP-N-Acetylglucosamine Diphosphorylase, EC 2.7.7.23
   N-Acetyl-D-glucosamine 1-phosphate + H+ + UTP -> Diphosphate + UDP-N-acetyl-alpha-D-glucosamine(2-)  (cytoplasm)
   Genes: Pantoea_agglomerans_MP2__.RAST.CDS.4000 and Pantoea_agglomerans_MP2__.RAST.CDS.4000

8. UDP-N-acetylglucosamine 2-epimerase, EC 5.1.3.14
   UDP-N-acetyl-alpha-D-glucosamine(2-) <-> UDP-N-acetyl-D-mannosamine  (cytoplasm)
   Genes: Pantoea_agglomerans_MP2__.RAST.CDS.4132

9. UDP-N-acetyl-D-mannosamine oxidoreductase, EC 1.1.1.336
   H2O + 2 NAD+ + UDP-N-acetyl-D-mannosamine -> 3 H+ + 2 NADH + UDP-N-acetyl-D-mannosaminouronate  (cytoplasm)
   Genes: Pantoea_agglomerans_MP2__.RAST.CDS.4133

10. UDP-N-acetyl-D-glucosamine 2-epimerase (Hydrolysis), EC 3.2.1.183, 5.1.3.14, 5.1.3.7
   H2O + UDP-N-acetyl-alpha-D-glucosamine(2-) <-> N-acetyl-D-mannosamine + H+ + UDP  (cytoplasm)
   Genes: Pantoea_agglomerans_MP2__.RAST.CDS.4132

11. N-Acetyl-D-Mannosamine Kinase, EC 2.7.1.60
   N-acetyl-D-mannosamine + ATP -> N-acetyl-D-mannosamine 6-phosphate(2-) + ADP + H+  (cytoplasm)
   Genes: Pantoea_agglomerans_MP2__.RAST.CDS.26

12. UDP-N-Acetylglucosamine 4-Epimerase, EC 5.1.3.7
   UDP-N-acetyl-alpha-D-glucosamine(2-) <-> UDP-N-acetyl-D-galactosamine(2-)  (cytoplasm)
   Genes: Pantoea_agglomerans_MP2__.RAST.CDS.2738 or Pantoea_agglomerans_MP2__.RAST.CDS.2730 or Pantoea_agglomerans_MP2__.RAST.CDS.352

13. UDP-N-acetylglucosamine acyltransferase, EC 2.3.1.129
   (R)-3-Hydroxytetradecanoyl-[acyl-carrier protein] + UDP-N-acetyl-alpha-D-glucosamine(2-) <-> acyl carrier protein + UDP-3-O-(3-hydroxytetradecanoyl)-N-acetylglucosamine  (cytoplasm)
   Genes: Pantoea_agglomerans_MP2__.RAST.CDS.927

14. UDP-N-acetylglucosamine 1-carboxyvinyltransferase (EC 2.5.1.7)
   Phosphoenolpyruvate + UDP-N-acetyl-alpha-D-glucosamine(2-) <-> phosphate + UDP-N-acetyl-3-O-(1-carboxyvinyl)-D-glucosamine  (cytoplasm)
   Genes: Pantoea_agglomerans_MP2__.RAST.CDS.4392

Genes: Pantoea_agglomerans_MP2__.RAST.CDS.1249, Pantoea_agglomerans_MP2__.RAST.CDS.4444, Pantoea_agglomerans_MP2__.RAST.CDS.1348, Pantoea_agglomerans_MP2__.RAST.CDS.26, Pantoea_agglomerans_MP2__.RAST.CDS.1250, Pantoea_agglomerans_MP2__.RAST.CDS.4001, Pantoea_agglomerans_MP2__.RAST.CDS.4133, Pantoea_agglomerans_MP2__.RAST.CDS.4132, Pantoea_agglomerans_MP2__.RAST.CDS.2738, Pantoea_agglomerans_MP2__.RAST.CDS.2730, Pantoea_agglomerans_MP2__.RAST.CDS.352, Pantoea_agglomerans_MP2__.RAST.CDS.927, Pantoea_agglomerans_MP2__.RAST.CDS.4392, Pantoea_agglomerans_MP2__.RAST.CDS.4000

Subsystem: Aminosugar metabolism